# 486939 targets

Organism: Arabidopsis lyrata
Source: PlantRegMap
Method: promoter motif matches that lie in conserved elements or pass the FunTFBS conservation filter

Targets with a functional binding site (FunTFBS) (195):
311385, 312939, 313123, 314742, 320982, 321182, 324871, 326110, 327611, 329112, 333224, 333453, 334013, 334813, 335478, 336125, 340917, 357572, 470689, 470774, 471855, 472100, 472236, 472278, 472378,
472463, 472476, 472499, 472513, 472530, 472678, 472976, 473254, 473472, 473611, 473749, 474020, 474021, 474119, 474136, 474256, 474551, 474570, 474610, 474690, 474819, 475660, 475883, 476029, 476620,
476644, 476946, 477137, 477488, 477983, 478351, 478791, 478956, 478996, 479229, 480086, 480337, 480743, 480962, 481008, 481267, 481296, 481612, 481613, 482642, 482718, 482750, 482794, 482911, 483148,
483149, 483815, 484362, 484525, 484649, 485112, 485566, 485723, 485777, 485810, 485852, 485913, 486624, 486810, 487521, 487637, 488595, 488996, 489356, 489502, 489849, 489919, 489979, 490017, 490030,
490155, 490335, 490389, 490564, 490677, 490808, 490964, 491005, 491290, 491623, 491666, 491917, 492255, 492269, 492319, 492320, 492441, 492580, 492722, 493006, 493077, 493181, 493210, 493344, 493376,
493476, 494260, 494557, 494559, 494777, 494930, 495325, 495365, 495890, 496089, 496133, 496697, 496763, 497317, 887699, 890595, 890921, 895432, 895482, 902517, 905775, 909198, 913071, 914109, 916020,
916065, 918162, 921335, 922080, 922345, 923134, 925672, 926241, 926242, 926401, 926547, 927966, 928811, 929155, 929605, 929856, 931752, 931953, 931982, 932254, 932635, 935149, 935435, 935646, 935782,
937613, 937931, 938013, 938330, 939693, 940264, 941356, 941436, 941753, 942207, 942987, 943195, 943763, 945188, 946342, 949873, 950378, 951254, 951334, 951584

Targets with a motif in a conserved element (237):
921726, 924056, 892230, 481048, 476633, 493268, 486137, 478618, 496819, 489289, 474940, 473229, 897674, 909562, 487557, 476579, 353011, 479953, 482425, 497065, 474109, 915359, 483376, 357492, 944626,
928723, 496754, 941255, 928962, 921275, 945696, 479741, 482777, 486294, 496694, 926901, 350357, 492891, 901370, 951500, 483781, 907857, 486516, 928711, 926900, 328078, 909976, 496876, 477311, 904392,
496166, 929169, 485597, 474951, 321348, 315436, 905913, 477443, 937928, 939941, 940852, 932778, 488533, 949843, 917927, 922857, 494309, 490638, 924950, 315244, 483709, 479472, 479158, 918530, 933558,
324269, 470282, 922904, 474037, 475021, 951505, 474355, 946663, 486239, 484143, 494741, 334956, 949647, 344504, 483710, 496591, 494620, 941940, 472123, 928710, 941368, 330253, 895846, 910868, 487184,
476914, 328109, 334946, 928388, 928336, 924047, 491819, 484507, 492104, 926497, 485023, 943647, 481147, 496427, 922573, 493126, 491566, 496313, 495765, 479172, 944179, 474437, 921839, 473399, 920317,
470920, 486566, 348171, 895551, 490020, 911478, 472635, 471147, 928882, 479200, 929308, 918607, 484476, 471910, 472545, 481404, 486933, 909036, 941068, 921733, 474592, 476326, 358841, 904212, 476200,
476907, 489353, 486567, 900584, 350003, 895553, 474038, 486578, 359227, 486577, 496820, 496336, 495319, 494254, 471769, 472144, 486759, 494927, 902529, 945162, 941174, 476631, 904129, 497370, 470730,
952026, 951353, 488361, 487856, 920109, 319654, 472194, 482998, 473050, 489576, 482406, 934984, 472860, 490500, 485659, 333040, 943524, 478165, 482833, 935169, 492454, 491811, 904771, 472193, 491124,
470633, 496849, 948912, 356828, 926721, 488208, 320665, 326991, 486657, 934985, 918918, 476698, 487067, 471758, 893764, 470177, 482407, 496081, 472142, 346509, 470332, 944293, 940641, 496919, 927380,
486949, 489158, 911029, 318028, 476418, 472211, 496863, 488502, 476912, 912370, 488795, 892520
